UDP-alpha-D-glucuronate biosynthesis in Setaria viridis

Class: Nucleotide-sugar biosynthesis. Proteins placed by automatic annotation (unreviewed entries).

Sub-pathway: UDP-alpha-D-glucuronate from UDP-alpha-D-glucose
Step 1 of 1: UDP-glucose 6-dehydrogenase (EC 1.1.1.22). Genes: SEVIR_9G084100v2 (A0A4U6STC6), SEVIR_9G170600v2 (A0A4U6T6K9), SEVIR_6G114200v2 (A0A4U6U853), SEVIR_2G007100v2 (A0A4U6VMW7), SEVIR_9G498000v2 (A0A4V6D2B0)
  UDP-alpha-D-glucose + 2 NAD(+) + H2O = UDP-alpha-D-glucuronate + 2 NADH + 3 H(+) [RHEA:23596]
